Organism: Ascochyta lentis. Proteins placed by automatic annotation (unreviewed entries).

Sub-pathway: protein N(6)-(lipoyl)lysine from octanoyl-[acyl-carrier-protein]
Step 1 of 2: lipoyl(octanoyl) transferase (EC 2.3.1.181). Genes: EKO04_003092 (A0A8H7MKJ6)
  octanoyl-[ACP] + L-lysyl-[protein] = N(6)-octanoyl-L-lysyl-[protein] + holo-[ACP] + H(+) [RHEA:17665]
Step 2 of 2: lipoyl synthase (EC 2.8.1.8). Genes: EKO04_002760 (A0A8H7J6M9)
  [[Fe-S] cluster scaffold protein carrying a second [4Fe-4S](2+) cluster] + N(6)-octanoyl-L-lysyl-[protein] + 2 oxidized [2Fe-2S]-[ferredoxin] + 2 S-adenosyl-L-methionine + 4 H(+) = [[Fe-S] cluster scaffold protein] + N(6)-[(R)-dihydrolipoyl]-L-lysyl-[protein] + 4 Fe(3+) + 2 hydrogen sulfide + 2 5'-deoxyadenosine + 2 L-methionine + 2 reduced [2Fe-2S]-[ferredoxin] [RHEA:16585]

Pathway: protein lipoylation via endogenous pathway (protein modification) in Ascochyta lentis.
